One subsystem of EMBL GEMs Roseicitreum antarcticum CGMCC 1 8894, a genome-scale metabolic model of Roseicitreum antarcticum CGMCC 1 8894: 3 reactions and 4 genes.
The model file names no subsystems; reactions are grouped by the subsystem or pathway that their identifiers have in BiGG, VMH, KEGG or MetaCyc, so a group may be only a fragment of its pathway.

1. Dehydrogluconokinase, EC 2.7.1.13
   ATP + 2 H+ + 2-Dehydro-D-gluconate → ADP + 6-Phospho-2-dehydro-D-gluconate  (cytosol)
   Genes: WP_092887901.1

2. Phosphogluconate 2 dehydrogenase, EC 1.1.1.43
   NADPH + 6-Phospho-2-dehydro-D-gluconate ⇌ 6-Phospho-D-gluconate + 2 H+ + NADP+  (cytosol)
   Genes: WP_092884970.1

3. GADktpp, EC 1.1.99.3
   FAD [cytosol] + D-Gluconate [periplasm] ⇌ FADH2 [cytosol] + 2-Dehydro-D-gluconate [periplasm]
   Genes: WP_092886420.1 and WP_092888053.1

Genes: WP_092887901.1, WP_092886420.1, WP_092888053.1, WP_092884970.1

Subsystem: Glycolysis